1-deoxy-D-xylulose 5-phosphate biosynthesis in Vreelandella nanhaiensis

Class: Metabolic intermediate biosynthesis. Proteins placed by automatic annotation (unreviewed entries).

Sub-pathway: 1-deoxy-D-xylulose 5-phosphate from D-glyceraldehyde 3-phosphate and pyruvate
Step 1 of 1: 1-deoxy-D-xylulose-5-phosphate synthase (EC 2.2.1.7). Genes: dxs (ELY38_11995, A0A3S0YWL8)
  D-glyceraldehyde 3-phosphate + pyruvate + H(+) = 1-deoxy-D-xylulose 5-phosphate + CO2 [RHEA:12605]
